Gut microbiome atlas model msp_1000: Pentose phosphate pathway
Organism: unclassified Barnesiellaceae (metagenomic species pangenome msp_1000)
7 reactions.
The model file names no subsystems; reactions are grouped by the subsystem or pathway that their identifiers have in BiGG, VMH, KEGG or MetaCyc, so a group may be only a fragment of its pathway.

1. ATP:D-ribose 5-phosphotransferase, EC 2.7.1.15
   ATP + D-Ribose -> ADP + ribose-5-phosphate  (cytosol)

2. ATP:D-ribose-5-phosphate pyrophosphotransferase, EC 2.7.6.1
   ATP + ribose-5-phosphate -> AMP + PRPP  (cytosol)

3. D-Ribose 1,5-phosphomutase, EC 5.4.2.2, 5.4.2.7
   Ribose 1-phosphate <-> ribose-5-phosphate  (cytosol)

4. D-Ribulose-5-phosphate 3-epimerase, EC 5.1.3.1
   D-Ribulose5-phosphate <-> D-Xylulose5-phosphate  (cytosol)

5. ATP:2-dehydro-3-deoxy-D-gluconate 6-phosphotransferase, EC 2.7.1.45
   ATP + 2-keto-3-deoxygluconate -> ADP + 2-Keto-3-deoxy-6-phosphogluconate  (cytosol)

6. Sedoheptulose-7-phosphate:D-glyceraldehyde-3-phosphate, EC 2.2.1.1
   Glyceraldehyde3-phosphate + Sedoheptulose7-phosphate -> ribose-5-phosphate + D-Xylulose5-phosphate  (cytosol)

7. D-gluconate:NADP+ oxidoreductase, EC 1.1.1.215
   NADPH + H+ + 2-Dehydro-D-gluconate -> NADP + GLCN  (cytosol)